Protein homeostasis > ubiquitin-proteasome system > N-degron pathways > Arg/N-degron pathway > Arg/N-recognin activities > type-II-residues E3 ubiquitin ligase (PRT1)
Glycine max, MapMan bin assignment (MapMan store resource 533)

Identifier: 19.2.1.2.2.2
Parent bin: Protein homeostasis > ubiquitin-proteasome system > N-degron pathways > Arg/N-degron pathway > Arg/N-recognin activities

Genes assigned to this bin (2):
- LOC100782681 (E3 ubiquitin-protein ligase PRT1)
- LOC100787174 (E3 ubiquitin-protein ligase PRT1)
